Fatty acid beta-oxidation in Pseudomonas tructae

Class: Lipid metabolism. Proteins placed by automatic annotation (unreviewed entries).

Member: enoyl-CoA hydratase (EC 4.2.1.17); 3-hydroxyacyl-CoA dehydrogenase (EC 1.1.1.35); 3-hydroxybutyryl-CoA epimerase (EC 5.1.2.3); Delta(3)-Delta(2)-enoyl-CoA isomerase (EC 5.3.3.8). Genes: fadB (EXN22_18915, A0A411MLI5)
  a (3S)-3-hydroxyacyl-CoA = a (2E)-enoyl-CoA + H2O [RHEA:16105]
  a (3S)-3-hydroxyacyl-CoA + NAD(+) = a 3-oxoacyl-CoA + NADH + H(+) [RHEA:22432]
  a 4-saturated-(3S)-3-hydroxyacyl-CoA = a (3E)-enoyl-CoA + H2O [RHEA:20724]
  (3S)-3-hydroxybutanoyl-CoA = (3R)-3-hydroxybutanoyl-CoA [RHEA:21760]
  a (3E)-enoyl-CoA = a 4-saturated (2E)-enoyl-CoA [RHEA:45228]
  a (3Z)-enoyl-CoA = a 4-saturated (2E)-enoyl-CoA [RHEA:45900]
Member: long-chain-acyl-CoA dehydrogenase (EC 1.3.8.8); medium-chain acyl-CoA dehydrogenase (EC 1.3.8.7). Genes: EXN22_19905 (A0A411MM19)
  a long-chain 2,3-saturated fatty acyl-CoA + oxidized [electron-transfer flavoprotein] + H(+) = a long-chain (2E)-enoyl-CoA + reduced [electron-transfer flavoprotein] [RHEA:17721]
  a medium-chain 2,3-saturated fatty acyl-CoA + oxidized [electron-transfer flavoprotein] + H(+) = a medium-chain (2E)-enoyl-CoA + reduced [electron-transfer flavoprotein] [RHEA:14477]
Member: acetyl-CoA C-acyltransferase (EC 2.3.1.16). Genes: fadA (EXN22_18910, A0A411MLK1)
  an acyl-CoA + acetyl-CoA = a 3-oxoacyl-CoA + CoA [RHEA:21564]
Other members. Genes: EXN22_15455 (A0A411MJQ8)
